EMBL GEMs Enterococcus malodoratus ATCC 43197: Purine and Pyrimidine Biosynthesis
Organism: Enterococcus malodoratus ATCC 43197
20 reactions and 22 genes.
The model file names no subsystems; reactions are grouped by the subsystem or pathway that their identifiers have in BiGG, VMH, KEGG or MetaCyc, so a group may be only a fragment of its pathway.

- 5-amino-1-(5-phospho-D-ribosyl)imidazole + ATP + Bicarbonate → 5-phosphoribosyl-5-carboxyaminoimidazole + ADP + H+ + Phosphate in the cytosol. Phosphoribosylaminoimidazole carboxylase (EC 6.3.4.18), encoded by WP_010739064.1.
- 5-amino-1-(5-phospho-D-ribosyl)imidazole-4-carboxylate ⇌ 5-phosphoribosyl-5-carboxyaminoimidazole in the cytosol. Phosphoribosylaminoimidazole carboxylase (mutase rxn) (EC 5.4.99.18), no gene assigned.
- L-Aspartate + Carbamoyl phosphate → N-Carbamoyl-L-aspartate + H+ + Phosphate in the cytosol. Aspartate carbamoyltransferase (EC 2.1.3.2), encoded by PGP85_RS04770 [WP_010739184_1].
- (S)-Dihydroorotate + H2O ⇌ N-Carbamoyl-L-aspartate + H+ in the cytosol. Dihydroorotase (EC 3.5.2.3), encoded by PGP85_RS04775 [WP_010739183_1].
- ATP + L-Glutamine + H2O + UTP → ADP + CTP + L-Glutamate + 2 H+ + Phosphate in the cytosol. CTP synthase (glutamine) (EC 6.3.4.2), encoded by WP_010739542.1.
- (S)-Dihydroorotate + O2 → Hydrogen peroxide + Orotate in the cytosol. Dihydoorotic acid dehydrogenase  irreversible (EC 1.3.99.11), encoded by WP_010739179.1 and WP_010739180.1.
- Orotidine 5'-phosphate + Diphosphate ⇌ Orotate + 5-Phospho-alpha-D-ribose 1-diphosphate in the cytosol. Orotate phosphoribosyltransferase (EC 2.4.2.10), encoded by WP_010739177.1.
- L-Glutamine + H2O + 5-Phospho-alpha-D-ribose 1-diphosphate → L-Glutamate + Diphosphate + 5-Phospho-beta-D-ribosylamine in the cytosol. Glutamine phosphoribosyldiphosphate amidotransferase (EC 2.4.2.14), encoded by purF [WP_010739071_1].
- ATP + Glycine + 5-Phospho-beta-D-ribosylamine ⇌ ADP + N1-(5-Phospho-D-ribosyl)glycinamide + H+ + Phosphate in the cytosol. Phosphoribosylglycinamide synthase (EC 6.3.4.13), encoded by WP_010739075.1.
- 10-Formyltetrahydrofolate + N1-(5-Phospho-D-ribosyl)glycinamide ⇌ N2-Formyl-N1-(5-phospho-D-ribosyl)glycinamide + H+ + 5,6,7,8-Tetrahydrofolate in the cytosol. Phosphoribosylglycinamide formyltransferase (EC 2.1.2.2), encoded by WP_010739073.1.
- 10-Formyltetrahydrofolate + 5-Amino-1-(5-Phospho-D-ribosyl)imidazole-4-carboxamide ⇌ 5-Formamido-1-(5-phospho-D-ribosyl)imidazole-4-carboxamide + 5,6,7,8-Tetrahydrofolate in the cytosol. Phosphoribosylaminoimidazolecarboxamide formyltransferase (EC 2.1.2.3), encoded by purH [WP_010739074_1].
- H+ + Orotidine 5'-phosphate → CO2 + UMP in the cytosol. Orotidine-5'-phosphate decarboxylase (EC 4.1.1.23), encoded by WP_010739178.1.
- 5-amino-1-(5-phospho-D-ribosyl)imidazole-4-carboxylate + L-Aspartate + ATP → (S)-2-[5-Amino-1-(5-phospho-D-ribosyl)imidazole-4-carboxamido]succinate + ADP + H+ + Phosphate in the cytosol. Phosphoribosylaminoimidazolesuccinocarboxamide synthase (EC 6.3.2.6), encoded by WP_010739067.1 or PGP85_RS15375 [WP_010740248_1].
- (S)-2-[5-Amino-1-(5-phospho-D-ribosyl)imidazole-4-carboxamido]succinate ⇌ 5-Amino-1-(5-Phospho-D-ribosyl)imidazole-4-carboxamide + Fumarate in the cytosol. Adenylosuccinate lyase (EC 4.3.2.2), encoded by WP_010739065.1.
- N6-(1,2-Dicarboxyethyl)-AMP ⇌ AMP + Fumarate in the cytosol. Adenylsuccinate lyase (EC 4.3.2.2), encoded by WP_010739065.1.
- L-Aspartate + GTP + IMP → N6-(1,2-Dicarboxyethyl)-AMP + GDP + 2 H+ + Phosphate in the cytosol. Adenylosuccinate synthase (EC 6.3.4.4), encoded by PGP85_RS10530 [WP_010742567_1].
- DATP + GMP ⇌ DADP + GDP in the cytosol. Guanylate kinase  GMPdATP (EC 2.7.4.8), encoded by gmk [WP_010741117_1].
- GMP + 2 H+ + NADPH → IMP + NADP+ + Ammonium in the cytosol. GMP reductase (EC 1.7.1.7), encoded by guaC [WP_010739078_1].
- H2O + IMP + NAD+ → H+ + NADH + Xanthosine 5'-phosphate in the cytosol. IMP dehydrogenase (EC 1.1.1.205), encoded by PGP85_RS12795 [WP_010739999_1] or WP_010740280.1 or WP_034708561.1.
- ATP + L-Glutamine + H2O + Xanthosine 5'-phosphate → AMP + L-Glutamate + GMP + 2 H+ + Diphosphate in the cytosol. GMP synthase (EC 6.3.5.2), encoded by guaA [WP_010741228_1].